Organism: Magnolia biondii
Source: MapMan bin assignment (PLAZA 5.0)

Genes assigned to this bin (1):
- MBI06_g01048_MAGBIO

MapMan bin: Protein biosynthesis > mRNA quality control > Exon Junction complex (EJC) > peripheral components > component PININ
Identifier: 17.3.1.2.5
Parent bin: Protein biosynthesis > mRNA quality control > Exon Junction complex (EJC) > peripheral components
